Carbohydrate-active enzymes of one genome, by CAZy family (locus or protein name [GenBank protein]).
Glycoside Hydrolases (GH) in 123 proteins; GlycosylTransferases (GT) in 65 proteins; Polysaccharide Lyases (PL) in 5 proteins; Carbohydrate Esterases (CE) in 12 proteins; Auxiliary Activitys (AA) in 5 proteins; Carbohydrate-Binding Modules (CBM) in 60 proteins

GH1 (4): ACMAVT_03230 [XPB53490.1]; ACMAVT_02290 [XPB53327.1]; ACMAVT_21605 [XPB56869.1]; ACMAVT_22980 [XPB57119.1]
GH2 (2): ACMAVT_30740 [XPB58569.1]; ACMAVT_00900 [XPB53072.1]
GH2+CBM42 (1): ACMAVT_30745 [XPB58570.1]
GH2+CBMnc+GH2 (1): ACMAVT_04505 [XPB53730.1]
GH3 (5): ACMAVT_21840 [XPB56912.1]; ACMAVT_01415 [XPB53166.1]; ACMAVT_06635 [XPB54122.1]; ACMAVT_30970 [XPB58608.1]; ACMAVT_01185 [XPB53123.1]
GH3+CBM6 (1): ACMAVT_07790 [XPB54340.1]
GH4 (1): ACMAVT_22385 [XPB57014.1]
GH5 (2): ACMAVT_03485 [XPB53537.1]; ACMAVT_03030 [XPB53454.1]
GH5+CBM2 (1): ACMAVT_28825 [XPB58223.1]
GH6 (3): ACMAVT_04855 [XPB53792.1]; ACMAVT_26060 [XPB57697.1]; ACMAVT_21400 [XPB56833.1]
GH10 (1): ACMAVT_16355 [XPB55894.1]
GH10+CBM13 (1): ACMAVT_01190 [XPB53124.1]
GH11 (1): ACMAVT_06835 [XPB54161.1]
GH11+CBM2 (1): ACMAVT_01455 [XPB53174.1]
GH12 (1): ACMAVT_07760 [XPB54334.1]
GH12+CBM2 (1): ACMAVT_03390 [XPB53519.1]
GH13 (10): ACMAVT_24400 [XPB57388.1]; ACMAVT_29865 (fragment) [XPB59257.1]; ACMAVT_20020 [XPB56570.1]; ACMAVT_19760 (fragment) [XPB56520.1]; ACMAVT_05850 (TreY) [XPB53973.1]; ACMAVT_08775 (fragment) [XPB59065.1]; ACMAVT_13250 [XPB55327.1]; ACMAVT_19765 (fragment) [XPB56521.1]; ACMAVT_29860 (fragment) [XPB59256.1]; ACMAVT_24395 [XPB57387.1]
GH13+CBM41+CBM41+CBM48+GH13 (1): ACMAVT_24405 (PulA) [XPB57389.1]
GH15 (4): ACMAVT_20875 (fragment) [XPB59184.1]; ACMAVT_28890 [XPB58232.1]; ACMAVT_20580 [XPB56679.1]; ACMAVT_04920 [XPB53804.1]
GH16+CBM13 (1): ACMAVT_30420 [XPB58511.1]
GH18 (2): ACMAVT_26160 [XPB57717.1]; ACMAVT_21600 [XPB56868.1]
GH20 (2): ACMAVT_17260 (fragment) [XPB59152.1]; ACMAVT_20965 [XPB56751.1]
GH23 (1): ACMAVT_11545 [XPB59087.1]
GH25 (3): ACMAVT_08660 [XPB54500.1]; ACMAVT_05305 [XPB53874.1]; ACMAVT_19165 [XPB56409.1]
GH27+CBM13 (1): ACMAVT_04840 [XPB53789.1]
GH27+CBM51 (1): ACMAVT_31515 [XPB58706.1]
GH30+CBM13 (1): ACMAVT_03540 [XPB53545.1]
GH31 (2): ACMAVT_26345 [XPB57754.1]; ACMAVT_03470 (YicI) [XPB53534.1]
GH35 (1): ACMAVT_23420 [XPB57202.1]
GH36 (2): ACMAVT_31535 [XPB58710.1]; ACMAVT_03650 [XPB53566.1]
GH38 (1): ACMAVT_00870 [XPB53066.1]
GH39 (1): ACMAVT_06295 [XPB54058.1]
GH42 (2): ACMAVT_03535 [XPB53544.1]; ACMAVT_07770 [XPB54336.1]
GH43 (1): ACMAVT_32145 [XPB59278.1]
GH43+CBM91 (3): ACMAVT_20295 [XPB56623.1]; ACMAVT_06135 [XPB54028.1]; ACMAVT_04845 [XPB53790.1]
GH46 (1): ACMAVT_25335 [XPB57567.1]
GH51 (2): ACMAVT_23415 [XPB57201.1]; ACMAVT_26730 [XPB57825.1]
GH55 (1): ACMAVT_02310 [XPB53330.1]
GH63 (1): ACMAVT_03595 [XPB53556.1]
GH64 (2): ACMAVT_03935 [XPB53622.1]; ACMAVT_03425 [XPB53526.1]
GH65 (2): ACMAVT_03865 [XPB53608.1]; ACMAVT_00015 [XPB52905.1]
GH67 (1): ACMAVT_06285 [XPB54056.1]
GH74+CBM2 (1): ACMAVT_04115 [XPB53657.1]
GH75 (1): ACMAVT_29310 [XPB59249.1]
GH77 (1): ACMAVT_22420 (MalQ) [XPB57021.1]
GH81 (1): ACMAVT_02185 [XPB53306.1]
GH84+CBM32 (1): ACMAVT_22410 [XPB57019.1]
GH92 (3): ACMAVT_06280 [XPB54055.1]; ACMAVT_03440 [XPB53529.1]; ACMAVT_03020 [XPB53452.1]
GH95 (1): ACMAVT_07765 [XPB54335.1]
GH97+CBM51 (1): ACMAVT_30355 [XPB59260.1]
GH109 (1): ACMAVT_02920 [XPB53435.1]
GH114 (1): ACMAVT_24570 [XPB57419.1]
GH154 (1): ACMAVT_30315 [XPB58494.1]
GH171 (1): ACMAVT_27270 [XPB57925.1]
GH176 (1): ACMAVT_03590 [XPB53555.1]
GH178 (1): ACMAVT_23945 [XPB57306.1]
GH184 (1): ACMAVT_18485 [XPB56285.1]
GHnc (10): ACMAVT_23515 [XPB57221.1]; ACMAVT_22030 [XPB56947.1]; ACMAVT_23895 [XPB57296.1]; ACMAVT_15740 [XPB55785.1]; ACMAVT_25445 [XPB57587.1]; ACMAVT_03285 [XPB53499.1]; ACMAVT_18690 [XPB56324.1]; ACMAVT_09740 [XPB54697.1]; ACMAVT_20725 [XPB56707.1]; ACMAVT_18075 [XPB56208.1]
GHnc+CBM50 (3): ACMAVT_26990 [XPB57871.1]; ACMAVT_09490 [XPB54654.1]; ACMAVT_09495 [XPB54655.1]
GT1 (2): ACMAVT_30600 (fragment) [XPB58546.1]; ACMAVT_05810 (MgT) [XPB53966.1]
GT2 (21): ACMAVT_05460 [XPB53905.1]; ACMAVT_08925 [XPB54548.1]; ACMAVT_05980 [XPB53998.1]; ACMAVT_17355 [XPB56078.1]; ACMAVT_08920 [XPB54547.1]; ACMAVT_29390 [XPB58322.1]; ACMAVT_08975 [XPB54558.1]; ACMAVT_17335 [XPB56074.1]; ACMAVT_30025 [XPB58437.1]; ACMAVT_12035 [XPB55107.1]; ACMAVT_05430 [XPB53899.1]; ACMAVT_08930 [XPB54549.1]; ACMAVT_06210 [XPB54043.1]; ACMAVT_09245 [XPB54608.1]; ACMAVT_28980 [XPB58247.1]; ACMAVT_08955 [XPB54554.1]; ACMAVT_06750 [XPB54145.1]; ACMAVT_21410 [XPB56835.1]; ACMAVT_05435 [XPB53900.1]; ACMAVT_26190 [XPB57723.1]; ACMAVT_08980 [XPB54559.1]
GT4 (16): ACMAVT_20860 [XPB56731.1]; ACMAVT_24775 [XPB57459.1]; ACMAVT_31450 [XPB58695.1]; ACMAVT_02085 [XPB59001.1]; ACMAVT_22040 [XPB56949.1]; ACMAVT_06715 [XPB54138.1]; ACMAVT_00910 (GlgA) [XPB53074.1]; ACMAVT_13960 [XPB59114.1]; ACMAVT_23370 [XPB57192.1]; ACMAVT_25625 [XPB57617.1]; ACMAVT_30020 [XPB58436.1]; ACMAVT_23935 [XPB57304.1]; ACMAVT_18675 [XPB56321.1]; ACMAVT_06675 [XPB54130.1]; ACMAVT_11165 (MshA) [XPB54961.1]; ACMAVT_22065 [XPB56954.1]
GT9 (2): ACMAVT_05440 (fragment) [XPB53901.1]; ACMAVT_05450 [XPB53903.1]
GT20 (1): ACMAVT_10895 [XPB54909.1]
GT28 (2): ACMAVT_25025 (MurG) [XPB57506.1]; ACMAVT_31175 [XPB59269.1]
GT35 (1): ACMAVT_08765 [XPB54519.1]
GT39 (1): ACMAVT_09760 [XPB54701.1]
GT51 (4): ACMAVT_12620 [XPB55211.1]; ACMAVT_14180 [XPB55495.1]; ACMAVT_21230 [XPB56801.1]; ACMAVT_18125 [XPB56218.1]
GT81 (1): ACMAVT_10890 [XPB54908.1]
GT87 (1): ACMAVT_23885 [XPB57294.1]
GT119 (4): ACMAVT_19235 [XPB56423.1]; ACMAVT_12870 [XPB55258.1]; ACMAVT_22665 (RodA) [XPB57064.1]; ACMAVT_25020 (FtsW) [XPB57505.1]
GT121 (1): ACMAVT_22055 [XPB56952.1]
GTnc (6): ACMAVT_29385 [XPB58321.1]; ACMAVT_09150 [XPB54592.1]; ACMAVT_27005 [XPB57874.1]; ACMAVT_05445 [XPB53902.1]; ACMAVT_13925 [XPB55450.1]; ACMAVT_01920 [XPB53257.1]
PL1 (2): ACMAVT_24335 [XPB57375.1]; ACMAVT_20310 [XPB56625.1]
PL3 (1): ACMAVT_28575 [XPB58176.1]
PL12 (1): ACMAVT_06700 [XPB54135.1]
PL26 (1): ACMAVT_25565 [XPB57608.1]
CE1 (1): ACMAVT_08845 [XPB54534.1]
CE4 (2): ACMAVT_00810 [XPB53055.1]; ACMAVT_13385 [XPB59106.1]
CE4+CBM2 (1): ACMAVT_01450 [XPB53173.1]
CE4+GT2 (2): ACMAVT_26025 [XPB57690.1]; ACMAVT_08815 [XPB54528.1]
CE7 (2): ACMAVT_06315 [XPB54062.1]; ACMAVT_29255 [XPB58298.1]
CE8 (1): ACMAVT_20315 [XPB56626.1]
CE9 (1): ACMAVT_10920 (NagA) [XPB54914.1]
CE14 (2): ACMAVT_18445 (MshB) [XPB56277.1]; ACMAVT_17695 (McA) [XPB56142.1]
AA10 (4): ACMAVT_30570 [XPB59262.1]; ACMAVT_30140 [XPB58460.1]; ACMAVT_27060 [XPB57884.1]; ACMAVT_21430 [XPB56838.1]
AA10+CBM2 (1): ACMAVT_03395 [XPB53520.1]
CBM2 (3): ACMAVT_05590 [XPB53930.1]; ACMAVT_28830 [XPB59241.1]; ACMAVT_23925 [XPB57302.1]
CBM2+GH18 (1): ACMAVT_19485 [XPB56469.1]
CBM2+GH48 (1): ACMAVT_04110 [XPB53656.1]
CBM2+GH6 (1): ACMAVT_04105 [XPB53655.1]
CBM3+GHnc (1): ACMAVT_03435 [XPB53528.1]
CBM4+GH9 (1): ACMAVT_00305 [XPB52961.1]
CBM6 (1): ACMAVT_03990 [XPB53633.1]
CBM6+CBM13 (1): ACMAVT_31225 [XPB58653.1]
CBM12 (1): ACMAVT_30075 [XPB58447.1]
CBM12+GH19 (1): ACMAVT_29520 [XPB58346.1]
CBM13 (2): ACMAVT_32030 [XPB58803.1]; ACMAVT_00540 (fragment) [XPB53006.1]
CBM13+CBM13+CBM13 (1): ACMAVT_31230 [XPB58654.1]
CBM13+GH62 (1): ACMAVT_01195 [XPB53125.1]
CBM16+GH18 (2): ACMAVT_07820 [XPB54346.1]; ACMAVT_17950 [XPB56186.1]
CBM32+CBM32 (1): ACMAVT_32140 [XPB58825.1]
CBM32+CBM32+GH87 (1): ACMAVT_30325 [XPB58496.1]
CBM35 (2): ACMAVT_30680 [XPB58558.1]; ACMAVT_10930 [XPB54916.1]
CBM48+GH13 (6): ACMAVT_29845 (GlgB) [XPB58405.1]; ACMAVT_05875 (TreZ) [XPB53978.1]; ACMAVT_08700 (GlgX) [XPB54507.1]; ACMAVT_05845 (GlgX) [XPB53972.1]; ACMAVT_19750 (GlgB) [XPB59179.1]; ACMAVT_29885 (GlgX) [XPB58410.1]
CBM50 (3): ACMAVT_01840 [XPB53243.1]; ACMAVT_00925 [XPB53077.1]; ACMAVT_27760 [XPB58017.1]
CBM92+CBM92 (1): ACMAVT_06335 [XPB54066.1]
CBMnc (3): ACMAVT_00290 [XPB52958.1]; ACMAVT_32010 [XPB58800.1]; ACMAVT_28730 [XPB58205.1]

Together, these records describe Streptomyces sp. FW42.